Pathway: Methane metabolism - Flaviflexus ciconiae
KEGG pathway flh00680
Organism: Flaviflexus ciconiae (Prokaryotes > Bacteria > Actinomycetota > Flaviflexus)
Derived from the reference map by orthology, which does not show that the pathway is active here.
Class: Metabolism > Energy metabolism

[Serine biosynthesis, glycerate-3P => serine (module M00020, complete in this genome)]
(1) 3-Phospho-D-glycerate => 3-Phosphonooxypyruvate. 3-Phospho-D-glycerate + NAD+ <=> 3-Phosphonooxypyruvate + NADH + H+ (R01513, EC 1.1.1.95). Catalysed by D-3-phosphoglycerate dehydrogenase / 2-oxoglutarate reductase: EJ997_01515, EJ997_02750, EJ997_07490.
(2) 3-Phosphonooxypyruvate => O-Phospho-L-serine. O-Phospho-L-serine + 2-Oxoglutarate <=> 3-Phosphonooxypyruvate + L-Glutamate (R04173, EC 2.6.1.52). Catalysed by phosphoserine aminotransferase: EJ997_11105.
(3) O-Phospho-L-serine => L-Serine. O-Phospho-L-serine + H2O <=> L-Serine + Orthophosphate (R00582, EC 3.1.3.3). Catalysed by phosphoserine phosphatase: serB (EJ997_02615).

[Formaldehyde assimilation, xylulose monophosphate pathway (module M00344, partly present)]
(1) Formaldehyde => Glycerone. Reaction R01440. No gene is listed for this step.
(2) Glycerone => Glycerone phosphate. Reaction R01011. No gene is listed for this step.
(3) Glycerone phosphate <=> D-Fructose 1,6-bisphosphate. D-Fructose 1,6-bisphosphate <=> Glycerone phosphate + D-Glyceraldehyde 3-phosphate (R01068, EC 4.1.2.13). Catalysed by fructose-bisphosphate aldolase, class II: EJ997_04390.
(4) D-Fructose 1,6-bisphosphate => D-Fructose 6-phosphate. D-Fructose 1,6-bisphosphate + H2O <=> D-Fructose 6-phosphate + Orthophosphate (R00762, EC 3.1.3.11). Catalysed by fructose-1,6-bisphosphatase I: EJ997_05200.

[Further reactions]
* Glycine => L-Serine. 5,10-Methylenetetrahydrofolate + Glycine + H2O <=> Tetrahydrofolate + L-Serine (R00945, EC 2.1.2.1). Catalysed by glycine hydroxymethyltransferase: EJ997_05690.
* 2-Phospho-D-glycerate <=> Phosphoenolpyruvate. 2-Phospho-D-glycerate <=> Phosphoenolpyruvate + H2O (R00658, EC 4.2.1.11). Catalysed by enolase 1/2/3: EJ997_12240.
* Phosphoenolpyruvate => Oxaloacetate. Orthophosphate + Oxaloacetate <=> H2O + Phosphoenolpyruvate + CO2 (R00345, EC 4.1.1.31). Catalysed by phosphoenolpyruvate carboxylase: EJ997_10985.
* Acetate <=> Acetyl phosphate. ATP + Acetate <=> ADP + Acetyl phosphate (R00315, EC 2.7.2.1). Catalysed by acetate kinase: EJ997_05900.
* Acetyl phosphate <=> Acetyl-CoA. Acetyl-CoA + Orthophosphate <=> CoA + Acetyl phosphate (R00230, EC 2.3.1.8). Catalysed by phosphate acetyltransferase: EJ997_05895.
* Acetate <=> Acetyl-CoA. ATP + Acetate + CoA <=> AMP + Diphosphate + Acetyl-CoA (R00235, EC 6.2.1.1). Catalysed by acetyl-CoA synthetase: acs (EJ997_02965).
* Coenzyme F420-0 => Coenzyme F420-1. Coenzyme F420-0 + GTP + L-Glutamate <=> Coenzyme F420-1 + GDP + Orthophosphate (R09399, EC 6.3.2.31). Catalysed by coenzyme F420-0:L-glutamate ligase / coenzyme F420-1:gamma-L-glutamate ligase: EJ997_06205.
* Coenzyme F420-1 => Coenzyme F420. Coenzyme F420-1 + GTP + L-Glutamate <=> Coenzyme F420 + GDP + Orthophosphate (R09400, EC 6.3.2.34). Catalysed by coenzyme F420-0:L-glutamate ligase / coenzyme F420-1:gamma-L-glutamate ligase: EJ997_06205.
* D-Fructose 6-phosphate => D-Fructose 1,6-bisphosphate. ATP + D-Fructose 6-phosphate <=> ADP + D-Fructose 1,6-bisphosphate (R00756, EC 2.7.1.11). Catalysed by 6-phosphofructokinase 1: EJ997_05740.
* L-Serine => 5,10-Methylenetetrahydromethanopterin. L-Serine + 5,6,7,8-Tetrahydromethanopterin <=> 5,10-Methylenetetrahydromethanopterin + Glycine + H2O (R09099, EC 2.1.2.1). Catalysed by glycine hydroxymethyltransferase: EJ997_05690.
* 2-Phospho-D-glycerate <=> 3-Phospho-D-glycerate (R01518, EC 5.4.2.11). Catalysed by 2,3-bisphosphoglycerate-dependent phosphoglycerate mutase: EJ997_10745.

[Modules complete in this genome]
* Serine biosynthesis, glycerate-3P => serine (M00020)
